# Rb1
Organism: Mus musculus (translated from human by orthology)
Modification: phosphorylation
Evidence: text mining, prediction, high-throughput screens or automatic expansion of pathway diagrams; not curated as such by hand; the effect may be indirect
Protein name: Retinoblastoma-associated protein

Proteins and sites reported downstream:
- Atf2: Thr51 [NCI-PID; PMID 11566021]; Thr53 [NCI-PID; PMID 11566021]; Thr73 [NCI-PID; PMID 11566021]
- Esr1: Ser122 [REACH; PMID 16168121]; Ser171 [REACH; PMID 16168121]
- Nos3: Thr494 [REACH; PMID 22030897]; Ser1176 [REACH; PMID 17196933, 21515242, 22030897]
- Rb1: Ser601 [REACH, Sparser; PMID 12895470, 28211617]; Ser773 [REACH; PMID 30061673]
- Rbl1: Ser650 [REACH; PMID 27567532]